EMBL GEMs Phenylobacterium immobile ATCC 35973 strain E: Pentose phosphate pathway
Organism: Phenylobacterium immobile ATCC 35973 strain E
13 reactions and 11 genes.
The model file names no subsystems; reactions are grouped by the subsystem or pathway that their identifiers have in BiGG, VMH, KEGG or MetaCyc, so a group may be only a fragment of its pathway.

- Sedoheptulose 1,7-bisphosphate <=> Dihydroxyacetone phosphate + D-Erythrose 4-phosphate in the cytosol. Sedoheptulose 1,7-bisphosphate D-glyceraldehyde-3-phosphate-lyase (EC 4.1.2.13), encoded by WP_091736411.1.
- Glyceraldehyde 3-phosphate + Sedoheptulose 7-phosphate <=> D-Erythrose 4-phosphate + D-Fructose 6-phosphate in the cytosol. Transaldolase (EC 2.2.1.2), encoded by WP_091735467.1.
- D-Erythrose 4-phosphate + D-Xylulose 5-phosphate <=> D-Fructose 6-phosphate + Glyceraldehyde 3-phosphate in the cytosol. Transketolase (EC 2.2.1.1), encoded by WP_091737182.1.
- Alpha-D-Ribose 5-phosphate + D-Xylulose 5-phosphate <=> Glyceraldehyde 3-phosphate + Sedoheptulose 7-phosphate in the cytosol. Transketolase (EC 2.2.1.1), encoded by WP_091737182.1.
- D-Glucose 6-phosphate + NADP+ <=> 6-phospho-D-glucono-1,5-lactone + H+ + NADPH in the cytosol. Glucose 6-phosphate dehydrogenase (EC 1.1.1.49), encoded by WP_091735394.1.
- 6-phospho-D-glucono-1,5-lactone + H2O => 6-Phospho-D-gluconate + H+ in the cytosol. 6-phosphogluconolactonase (EC 3.1.1.31), encoded by WP_091736929.1.
- 6-Phospho-D-gluconate => 2-Dehydro-3-deoxy-D-gluconate 6-phosphate + H2O in the cytosol. 6-phosphogluconate dehydratase (EC 4.2.1.12), encoded by WP_091736926.1.
- 2-Dehydro-3-deoxy-D-gluconate 6-phosphate => Glyceraldehyde 3-phosphate + Pyruvate in the cytosol. 2-dehydro-3-deoxy-phosphogluconate aldolase (EC 4.1.2.55), encoded by WP_091742304.1.
- D-Glucose 6-phosphate <=> Beta D glucose 6 phosphate in the cytosol. Glucose 6 phosphate isomerase (EC 5.3.1.9), encoded by WP_091736750.1.
- NADP+ + Beta D glucose 6 phosphate => 6-phospho-D-glucono-1,5-lactone + H+ + NADPH in the cytosol. Beta-D-Glucose-6-phosphate NADP+ 1-oxoreductase (EC 1.1.1.49), encoded by WP_091735394.1.
- Alpha-D-Ribose 5-phosphate <=> D-Ribulose 5-phosphate in the cytosol. Ribose-5-phosphate isomerase (EC 5.3.1.6), encoded by WP_091741020.1 or WP_091742808.1.
- D-Ribulose 5-phosphate <=> D-Xylulose 5-phosphate in the cytosol. Ribulose 5-phosphate 3-epimerase (EC 5.1.3.1), encoded by WP_091735959.1.
- H2O + Sedoheptulose 1,7-bisphosphate => Phosphate + Sedoheptulose 7-phosphate in the cytosol. Sedoheptulose-bisphosphatase (EC 3.1.3.37), no gene assigned.

Genes: WP_091742304.1, WP_091736926.1, WP_091736411.1, WP_091735394.1, WP_091736750.1, WP_091736929.1, WP_091735959.1, WP_091741020.1, WP_091742808.1, WP_091735467.1, WP_091737182.1